EMBL GEMs Amphibacillus xylanus NBRC 15112: Nucleotide Salvage Pathway
Organism: Amphibacillus xylanus NBRC 15112
72 reactions and 42 genes.
The model file names no subsystems; reactions are grouped by the subsystem or pathway that their identifiers have in BiGG, VMH, KEGG or MetaCyc, so a group may be only a fragment of its pathway.

1. Adenylate kinase, EC 2.7.4.3
   AMP + ATP ⇌ 2 ADP  (cytosol)
   Genes: WP_015008883.1

2. Adenylate cyclase, EC 4.6.1.1
   ATP → CAMP + Diphosphate  (cytosol)

3. 3',5'-cyclic-nucleotide phosphodiesterase, EC 3.1.4.53
   CAMP + H2O → AMP + H+  (cytosol)
   Genes: WP_015010733.1

4. ATP amine hydrolysis (spontaneous), EC 3.5.4.18
   ATP + H+ + H2O → ITP + Ammonium  (cytosol)
   Genes: none (spontaneous)

5. Adentylate kinase (ITP)
   AMP + ITP ⇌ ADP + IDP  (cytosol)

6. Nucleoside-triphosphatase (ITP), EC 3.6.1.5
   H2O + ITP → H+ + IDP + Phosphate  (cytosol)
   Genes: WP_015009627.1 or WP_015010272.1

7. Nucleoside triphosphate pyrophosphorylase (itp), EC 3.6.1.8
   H2O + ITP → H+ + IMP + Diphosphate  (cytosol)
   Genes: WP_015008800.1 or WP_015009721.1

8. Cytidine deaminase, EC 3.5.4.5
   Cytidine + H+ + H2O → Ammonium + Uridine  (cytosol)
   Genes: WP_015008997.1

9. Pyrimidine-nucleoside phosphorylase (uracil), EC 2.4.2.3
   Phosphate + Uridine ⇌ Alpha-D-Ribose 1-phosphate + Uracil  (cytosol)
   Genes: WP_015008994.1

10. Purine-nucleoside phosphorylase (Adenosine), EC 2.4.2.1
   Adenosine + Phosphate ⇌ Adenine + Alpha-D-Ribose 1-phosphate  (cytosol)
   Genes: WP_015008996.1 or WP_015009587.1

11. Adenine deaminase, EC 3.5.4.2
   Adenine + H+ + H2O → Hypoxanthine + Ammonium  (cytosol)
   Genes: WP_015010849.1

12. Hypoxanthine phosphoribosyltransferase (Hypoxanthine), EC 2.4.2.8
   Hypoxanthine + 5-Phospho-alpha-D-ribose 1-diphosphate → IMP + Diphosphate  (cytosol)
   Genes: WP_015008820.1

13. Purine-nucleoside phosphorylase (Inosine), EC 2.4.2.15
   Inosine + Phosphate ⇌ Hypoxanthine + Alpha-D-Ribose 1-phosphate  (cytosol)
   Genes: WP_015008996.1 or WP_015009587.1

14. Purine-nucleoside phosphorylase (Deoxyinosine), EC 2.4.2.4
   Deoxyinosine + Phosphate ⇌ 2-Deoxy-D-ribose 1-phosphate + Hypoxanthine  (cytosol)
   Genes: WP_015008996.1 or WP_015009587.1

15. Deoxyuridine phosphorylase, EC 2.4.2.4
   Deoxyuridine + Phosphate ⇌ 2-Deoxy-D-ribose 1-phosphate + Uracil  (cytosol)
   Genes: WP_015008994.1 or WP_015008996.1

16. Purine-nucleoside phosphorylase (Deoxyadenosine), EC 2.4.2.1
   Deoxyadenosine + Phosphate ⇌ 2-Deoxy-D-ribose 1-phosphate + Adenine  (cytosol)
   Genes: WP_015008996.1 or WP_015009587.1

17. Purine-nucleoside phosphorylase (Deoxyguanosine), EC 2.4.2.4
   Deoxyguanosine + Phosphate ⇌ 2-Deoxy-D-ribose 1-phosphate + Guanine  (cytosol)
   Genes: WP_015008996.1 or WP_015009587.1

18. Thymidine phosphorylase, EC 2.4.2.4
   Phosphate + Thymidine ⇌ 2-Deoxy-D-ribose 1-phosphate + Thymine  (cytosol)
   Genes: WP_015008994.1

19. Guanine deaminase, EC 3.5.4.3
   Guanine + H+ + H2O → Ammonium + Xanthine  (cytosol)
   Genes: WP_015011016.1

20. Purine-nucleoside phosphorylase (Xanthosine), EC 2.4.2.1
   Phosphate + Xanthosine ⇌ Alpha-D-Ribose 1-phosphate + Xanthine  (cytosol)
   Genes: WP_015008996.1 or WP_015009587.1

21. Purine-nucleoside phosphorylase (Guanosine), EC 2.4.2.15
   Guanosine + Phosphate ⇌ Guanine + Alpha-D-Ribose 1-phosphate  (cytosol)
   Genes: WP_015008996.1 or WP_015009587.1

22. Guanine phosphoribosyltransferase, EC 2.4.2.8
   Guanine + 5-Phospho-alpha-D-ribose 1-diphosphate → GMP + Diphosphate  (cytosol)
   Genes: WP_015008820.1 or WP_015009785.1

23. Guanylate kinase (GMP:ATP), EC 2.7.4.8
   ATP + GMP ⇌ ADP + GDP  (cytosol)
   Genes: WP_015010280.1

24. Xanthine phosphoribosyltransferase, EC 2.4.2.8
   5-Phospho-alpha-D-ribose 1-diphosphate + Xanthine → Diphosphate + Xanthosine 5'-phosphate  (cytosol)
   Genes: WP_015009134.1

25. Adenine phosphoribosyltransferase, EC 2.4.2.8
   Adenine + 5-Phospho-alpha-D-ribose 1-diphosphate → AMP + Diphosphate  (cytosol)
   Genes: WP_015009785.1

26. Uracil phosphoribosyltransferase, EC 2.4.2.9
   5-Phospho-alpha-D-ribose 1-diphosphate + Uracil → Diphosphate + UMP  (cytosol)
   Genes: WP_015010295.1 or WP_015010768.1

27. 5'-nucleotidase (UMP), EC 3.1.3.5
   H2O + UMP → Phosphate + Uridine  (cytosol)
   Genes: WP_015011099.1

28. UMP kinase, EC 2.7.4.4
   ATP + UMP ⇌ ADP + UDP  (cytosol)
   Genes: WP_015009966.1 or WP_015010200.1

29. Cytidylate kinase (CMP), EC 2.7.4.25
   ATP + CMP ⇌ ADP + CDP  (cytosol)
   Genes: WP_015009966.1

30. Ribonucleoside-diphosphate reductase (CDP), EC 1.17.4.1
   CDP + Reduced thioredoxin → DCDP + H2O + Oxidized thioredoxin  (cytosol)
   Genes: WP_015009708.1 or (WP_015010044.1 and WP_015010045.1)

31. Cytidylate kinase (dCMP), EC 2.7.4.25
   ATP + DCMP ⇌ ADP + DCDP  (cytosol)
   Genes: WP_015009966.1

32. Deoxycytidine deaminase, EC 3.5.4.5
   Deoxycytidine + H+ + H2O → Deoxyuridine + Ammonium  (cytosol)
   Genes: WP_015008997.1

33. Deoxyuridine kinase (ATP:Deoxyuridine), EC 2.7.1.21
   ATP + Deoxyuridine → ADP + DUMP + H+  (cytosol)
   Genes: WP_015010778.1

34. 5'-nucleotidase (dUMP), EC 3.1.3.89
   DUMP + H2O → Deoxyuridine + Phosphate  (cytosol)
   Genes: WP_015011099.1

35. Thymidylate synthase, EC 2.1.1.45
   DUMP + 5,10-Methylenetetrahydrofolate → 7,8-Dihydrofolate + DTMP  (cytosol)
   Genes: WP_015010018.1

36. DTMP kinase, EC 2.7.4.9
   ATP + DTMP ⇌ ADP + DTDP  (cytosol)
   Genes: WP_051007520.1

37. Nucleoside-diphosphate kinase (ATP:dTDP), EC 2.7.4.6
   ATP + DTDP ⇌ ADP + DTTP  (cytosol)

38. Nucleoside triphosphate pyrophosphorylase (dttp), EC 3.6.1.19
   DTTP + H2O → DTMP + H+ + Diphosphate  (cytosol)
   Genes: WP_015008800.1

39. 5'-nucleotidase (dTMP), EC 3.1.3.89
   DTMP + H2O → Phosphate + Thymidine  (cytosol)
   Genes: WP_015011099.1

40. Thymidine kinase (ATP:thymidine), EC 2.7.1.21
   ATP + Thymidine → ADP + DTMP + H+  (cytosol)
   Genes: WP_015010778.1

41. Uridylate kinase (dUMP), EC 2.7.4.9
   ATP + DUMP ⇌ ADP + DUDP  (cytosol)
   Genes: WP_015009966.1 or WP_015010200.1 or WP_051007520.1

42. Diguanylate cyclase
   2 GTP → 2 Diphosphate + Cyclic diguanosine monophosphate  (cytosol)
   Genes: WP_015009227.1 or WP_015009337.1 or WP_015009392.1 or WP_015009647.1 or WP_015009735.1 or WP_015010474.1 or WP_015010733.1 or WP_041450156.1 or WP_041450170.1

43. GTP diphosphohydrolase, EC 3.6.1.5
   GTP + 2 H2O → GMP + 2 H+ + 2 Phosphate  (cytosol)
   Genes: WP_015009617.1

44. GTP amine hydrolysis (spontaneous)
   GTP + H+ + H2O → Ammonium + XTP  (cytosol)
   Genes: none (spontaneous)

45. Nucleoside triphosphate pyrophosphorylase (xtp), EC 3.6.1.66
   H2O + XTP → H+ + Diphosphate + Xanthosine 5'-phosphate  (cytosol)
   Genes: WP_015009721.1

46. Linear diguanylate phosphodiesterase
   H2O + 5-Phosphoguanylyl(3->5)guanosine → 2 GMP + H+  (cytosol)

47. Nucleoside-diphosphate kinase (ATP:GDP), EC 2.7.4.6
   ATP + GDP ⇌ ADP + GTP  (cytosol)

48. Nicotinate-nucleotide adenylyltransferase, EC 2.7.7.18
   ATP + H+ + Nicotinate D-ribonucleotide ⇌ Deamino-NAD+ + Diphosphate  (cytosol)
   Genes: WP_015009821.1

49. Nucleoside-triphosphatase (GTP), EC 3.6.5.6
   GTP + H2O → GDP + H+ + Phosphate  (cytosol)
   Genes: WP_015010272.1

50. Nucleoside-triphosphatase (CTP), EC 3.6.1.5
   CTP + H2O → CDP + H+ + Phosphate  (cytosol)
   Genes: WP_015010272.1

51. Nucleoside triphosphate pyrophosphorylase (gtp), EC 3.6.1.8
   GTP + H2O → GMP + H+ + Diphosphate  (cytosol)
   Genes: WP_015008800.1 or WP_015009598.1

52. Nucleoside triphosphate pyrophosphorylase (ctp), EC 3.6.1.8
   CTP + H2O → CMP + H+ + Diphosphate  (cytosol)
   Genes: WP_015008800.1

53. Nucleoside triphosphate pyrophosphorylase (atp), EC 3.6.1.8
   ATP + H2O → AMP + H+ + Diphosphate  (cytosol)
   Genes: WP_015008800.1

54. Pyruvate kinase(2), EC 2.7.1.40
   H+ + Phosphoenolpyruvate + UDP → Pyruvate + UTP  (cytosol)

55. Nucleoside triphosphate pyrophosphorylase (utp), EC 3.6.1.8
   H2O + UTP → H+ + Diphosphate + UMP  (cytosol)
   Genes: WP_015008800.1

56. Ribonucleoside triphosphate reductase  UTP, EC 1.17.4.2
   Reduced thioredoxin + UTP → DUTP + H2O + Oxidized thioredoxin  (cytosol)
   Genes: WP_015009630.1 or WP_015011029.1

57. DUTP diphosphatase, EC 3.6.1.23
   DUTP + H2O → DUMP + H+ + Diphosphate  (cytosol)
   Genes: WP_015009692.1

58. Ribonucleoside-diphosphate reductase (ADP), EC 1.17.4.1
   ADP + Reduced thioredoxin → DADP + H2O + Oxidized thioredoxin  (cytosol)
   Genes: WP_015009708.1

59. Deoxyadenylate kinase, EC 2.7.4.3
   ATP + DAMP ⇌ ADP + DADP  (cytosol)
   Genes: WP_015008883.1 or WP_015009994.1

60. Ribonucleoside-diphosphate reductase (GDP), EC 1.17.4.1
   GDP + Reduced thioredoxin → DGDP + H2O + Oxidized thioredoxin  (cytosol)
   Genes: WP_015009708.1 or (WP_015010044.1 and WP_015010045.1)

61. Deoxyguanylate kinase (dGMP:ATP), EC 2.7.4.8
   ATP + DGMP ⇌ ADP + DGDP  (cytosol)
   Genes: WP_015010280.1

62. Nucleoside-diphosphate kinase (ATP:dGDP), EC 2.7.4.6
   ATP + DGDP ⇌ ADP + DGTP  (cytosol)

63. Nucleoside triphosphate pyrophosphorylase (dgtp), EC 3.6.1.19
   DGTP + H2O → DGMP + H+ + Diphosphate  (cytosol)
   Genes: WP_015008800.1 or WP_015009598.1

64. Ribonucleoside-diphosphate reductase (UDP), EC 1.17.4.1
   Reduced thioredoxin + UDP → DUDP + H2O + Oxidized thioredoxin  (cytosol)
   Genes: WP_015009708.1

65. Ribonucleoside triphosphate reductase  ATP, EC 1.17.4.2
   ATP + Reduced thioredoxin → DATP + H2O + Oxidized thioredoxin  (cytosol)
   Genes: WP_015009630.1 or WP_015011029.1

66. DATP amine hydrolysis (spontaneous)
   DATP + H+ + H2O → DITP + Ammonium  (cytosol)
   Genes: none (spontaneous)

67. Nucleoside triphosphate pyrophosphorylase (ditp), EC 3.6.1.66
   DITP + H2O → DIMP + H+ + Diphosphate  (cytosol)
   Genes: WP_015008800.1 or WP_015009721.1

68. 5'-nucleotidase (dIMP)
   DIMP + H2O → Deoxyinosine + Phosphate  (cytosol)

69. Nucleoside triphosphate pyrophosphorylase (datp), EC 3.6.1.19
   DATP + H2O → DAMP + H+ + Diphosphate  (cytosol)
   Genes: WP_015008800.1

70. Ribonucleoside triphosphate reductase  GTP, EC 1.17.4.2
   GTP + Reduced thioredoxin → DGTP + H2O + Oxidized thioredoxin  (cytosol)
   Genes: WP_015009630.1 or WP_015011029.1

71. Ribonucleoside triphosphate reductase  CTP, EC 1.17.4.2
   CTP + Reduced thioredoxin → DCTP + H2O + Oxidized thioredoxin  (cytosol)
   Genes: WP_015009630.1 or WP_015011029.1

72. Nucleoside triphosphate pyrophosphorylase (dctp), EC 3.6.1.65
   DCTP + H2O → DCMP + H+ + Diphosphate  (cytosol)
   Genes: WP_015008800.1